Organism: Alishewanella agri BL06. Proteins placed by automatic annotation (unreviewed entries).

Member: glycerol-3-phosphate dehydrogenase [NAD(P)(+)] (EC 1.1.1.94); glycerol-3-phosphate dehydrogenase (NAD(+)) (EC 1.1.1.8). Genes: gpsA (AGRI_08395, I8U654)
  sn-glycerol 3-phosphate + NAD(+) = dihydroxyacetone phosphate + NADH + H(+) [RHEA:11092]
  sn-glycerol 3-phosphate + NADP(+) = dihydroxyacetone phosphate + NADPH + H(+) [RHEA:11096]

Pathway: glycerophospholipid metabolism (membrane lipid metabolism) in Alishewanella agri BL06.
